Glutathione metabolism - Streptococcus toyakuensis
KEGG pathway stoy00480
Organism: Streptococcus toyakuensis (Prokaryotes > Bacteria > Bacilli > Streptococcus)
Genes are placed on KEGG's reference pathway by orthology. The organism may not use every step.
Class: Metabolism > Metabolism of other amino acids

## Reactions
- NADPH + Glutathione disulfide => NADP+ + Glutathione. 2 Glutathione + NADP+ <=> Glutathione disulfide + NADPH + H+ (R00115, EC 1.8.1.7). Catalysed by glutathione reductase (NADPH): gor (STYK_07580).
- Glutathione => Glutathione disulfide. Hydrogen peroxide + 2 Glutathione <=> Glutathione disulfide + 2 H2O (R00274, EC 1.11.1.9). Catalysed by glutathione peroxidase: gpo (STYK_16590).
- Cys-Gly => Glycine + L-Cysteine. Cys-Gly + H2O <=> L-Cysteine + Glycine (R00899, EC 3.4.11.2). Catalysed by aminopeptidase N: pepN (STYK_07710).
- R-S-Cysteinylglycine => S-Substituted L-cysteine + Glycine. R-S-Cysteinylglycine + H2O <=> S-Substituted L-cysteine + Glycine (R04951, EC 3.4.11.2). Catalysed by aminopeptidase N: pepN.
- NADP+ => NADPH. 6-Phospho-D-gluconate + NADP+ <=> D-Ribulose 5-phosphate + CO2 + NADPH + H+ (R01528, EC 1.1.1.44). Catalysed by 6-phosphogluconate dehydrogenase: gnd (STYK_16360).
- NADP+ => NADPH. beta-D-Glucose 6-phosphate + NADP+ <=> D-Glucono-1,5-lactone 6-phosphate + NADPH + H+ (R02736, EC 1.1.1.363, 1.1.1.49). Catalysed by glucose-6-phosphate 1-dehydrogenase: zwf (STYK_12020).
- Putrescine => Spermidine. S-Adenosylmethioninamine + Putrescine <=> 5'-Methylthioadenosine + Spermidine (R01920, EC 2.5.1.16). Catalysed by spermidine synthase: speE (STYK_10070).
- Cadaverine => Aminopropylcadaverine. S-Adenosylmethioninamine + Cadaverine <=> 5'-Methylthioadenosine + Aminopropylcadaverine (R08359, EC 2.5.1.16). Catalysed by spermidine synthase: speE.
